MapMan bin: Protein biosynthesis > organelle machinery > plastidial ribosome biogenesis > small ribosomal subunit proteome > component bS16c
Species: Glycine max
Database: MapMan bin assignment (MapMan store resource 533)
Identifier: 17.6.2.3.16
Parent bin: Protein biosynthesis > organelle machinery > plastidial ribosome biogenesis > small ribosomal subunit proteome

Genes assigned to this bin (2):
- glyma.16g088900
- rps16 (ribosomal protein S16)
